D-Alanine metabolism in Rickettsia massiliae (strain Mtu5)
Subsystem of Path2Models BMID000000141679, a genome-scale metabolic model of Rickettsia massiliae (strain Mtu5). It holds 2 reactions and 4 genes.
The model assigns no subsystems; reactions are grouped by the KEGG pathway of their KEGG reaction, so a group may be only a fragment of its pathway. Arrows are two-way because the pipeline did not curate directions.

reaction | equation | compartment | EC | gene rule | PMID
MNXR614_i: D-alanine:D-alanine ligase (ADP-forming) | H(+) + D-alanyl-D-alanine + ADP + phosphate <=> 2 D-alanine zwitterion + ATP | intracellular | 6.3.2.4 | RMA_0341 or MetaCyc_GJD3_345_MONOMER | -
MNXR626_i: alanine racemase | D-alanine zwitterion <=> L-alanine zwitterion | intracellular | 5.1.1.1 | RMA_0134 or MetaCyc_GJD3_137_MONOMER | -